Glycosylphosphatidylinositol-anchor biosynthesis in Aureobasidium namibiae CBS 147.97

Class: Glycolipid biosynthesis. Proteins placed by automatic annotation (unreviewed entries).

Other members. Genes: M436DRAFT_50914 (A0A074WE47), M436DRAFT_48637 (A0A074WGU2), M436DRAFT_9293 (A0A074WJT7), M436DRAFT_71916 (A0A074WN17), M436DRAFT_52544 (A0A074WN23), M436DRAFT_43949 (A0A074WNH0), M436DRAFT_71706 (A0A074WRQ1), M436DRAFT_60855 (A0A074WV40), M436DRAFT_79926 (A0A074WVD4), M436DRAFT_43591 (A0A074WX09), M436DRAFT_41843 (A0A074X0M7), M436DRAFT_36539 (A0A074X370), M436DRAFT_77483 (A0A074X6F8), M436DRAFT_23071 (A0A074XFR9), M436DRAFT_43503 (A0A074XIG0), M436DRAFT_43332 (A0A074XIL0)
